Tetrahydrofolate interconversion in Bacillus mesophilus

Class: One-carbon metabolism. Proteins placed by automatic annotation (unreviewed entries).

Member: glycine hydroxymethyltransferase (EC 2.1.2.1). Genes: glyA (G4D63_14365, A0A6M0QAZ3)
  (6R)-5,10-methylene-5,6,7,8-tetrahydrofolate + glycine + H2O = (6S)-5,6,7,8-tetrahydrofolate + L-serine [RHEA:15481]
Member: formate--tetrahydrofolate ligase (EC 6.3.4.3). Genes: fhs (G4D63_19650, A0A6M0QEZ2)
  (6S)-5,6,7,8-tetrahydrofolate + formate + ATP = (6R)-10-formyltetrahydrofolate + ADP + phosphate [RHEA:20221]
Member: methylenetetrahydrofolate dehydrogenase (NADP(+)) (EC 1.5.1.5); methenyltetrahydrofolate cyclohydrolase (EC 3.5.4.9). Genes: folD (G4D63_02370, A0A6M0Q2G6)
  (6R)-5,10-methylene-5,6,7,8-tetrahydrofolate + NADP(+) = (6R)-5,10-methenyltetrahydrofolate + NADPH [RHEA:22812]
  (6R)-5,10-methenyltetrahydrofolate + H2O = (6R)-10-formyltetrahydrofolate + H(+) [RHEA:23700]
